One subsystem of AGORA2 Dorea longicatena ERR1203969, a genome-scale metabolic model of Dorea longicatena ERR1203969, version 2.01: 9 reactions and 6 genes.

1. 5aizc decarboxylase, EC 4.1.1.21
   5-amino-1-(5-phospho-D-ribosyl)imidazole-4-carboxylate + H+ -> 5-amino-1-(5-phospho-D-ribosyl)imidazole + CO2  (cytosol)
   Genes: (unknown gene and ERR1203969.contigs.RAST.CDS.133) or ERR1203969.contigs.RAST.CDS.133

2. Adenosine Deaminase, EC 3.5.4.4
   Adenosine + H2O + H+ -> Inosine + Ammonium  (cytosol)
   Genes: ERR1203969.contigs.RAST.CDS.2550

3. Purine-Nucleoside Phosphorylase (Inosine), EC 2.4.2.1, 2.4.2.15
   Inosine + phosphate <-> Hypoxanthine + alpha-D-Ribose 1-phosphate  (cytosol)
   Genes: ERR1203969.contigs.RAST.CDS.2549

4. Purine-Nucleoside Phosphorylase (Deoxyinosine), EC 2.4.2.1, 2.4.2.4
   Deoxyinosine + phosphate <-> 2-Deoxy-D-ribose 1-phosphate + Hypoxanthine  (cytosol)
   Genes: ERR1203969.contigs.RAST.CDS.2549

5. Purine-Nucleoside Phosphorylase (Deoxyadenosine), EC 2.4.2.1
   2-deoxyadenosine + phosphate <-> 2-Deoxy-D-ribose 1-phosphate + Adenine  (cytosol)
   Genes: ERR1203969.contigs.RAST.CDS.2549

6. Purine-Nucleoside Phosphorylase (Deoxyguanosine), EC 2.4.2.1, 2.4.2.4
   Deoxyguanosine + phosphate <-> 2-Deoxy-D-ribose 1-phosphate + Guanine  (cytosol)
   Genes: ERR1203969.contigs.RAST.CDS.2549

7. Purine-Nucleoside Phosphorylase (Guanosine), EC 2.4.2.1, 2.4.2.15
   Guanosine + phosphate <-> Guanine + alpha-D-Ribose 1-phosphate  (cytosol)
   Genes: ERR1203969.contigs.RAST.CDS.2549

8. xanthine phosphoribosyltransferase, EC 2.4.2.22, 2.4.2.8
   5-Phospho-alpha-D-ribose 1-diphosphate + Xanthine -> Diphosphate + Xanthosine 5-phosphate  (cytosol)
   Genes: ERR1203969.contigs.RAST.CDS.1413 or ERR1203969.contigs.RAST.CDS.1292

9. Xanthine:NAD+ Oxidoreductase, EC 1.17.1.4
   H2O + NAD+ + Xanthine -> H+ + NADH + Urate  (cytosol)
   Genes: unknown gene and ERR1203969.contigs.RAST.CDS.1295 and unknown gene

Subsystem: Purine catabolism